Pathway: Pantothenate and CoA biosynthesis - Malassezia sympodialis
KEGG pathway msym00770
Organism: Malassezia sympodialis (Eukaryotes > Fungi > Basidiomycetes > Malasseziomycetes)
Projected from a reference pathway through KEGG orthologs, so not all of it need apply to this organism.
Class: Metabolism > Metabolism of cofactors and vitamins

## Pantothenate biosynthesis, valine/L-aspartate => pantothenate (module M00119, partly present)
(1) L-Valine <=> 3-Methyl-2-oxobutanoic acid. L-Valine + 2-Oxoglutarate <=> 3-Methyl-2-oxobutanoic acid + L-Glutamate (R01214, EC 2.6.1.42). Catalysed by branched-chain amino acid aminotransferase: MSY001_1022.
(2) 3-Methyl-2-oxobutanoic acid => 2-Dehydropantoate. 5,10-Methylenetetrahydrofolate + 3-Methyl-2-oxobutanoic acid + H2O <=> Tetrahydrofolate + 2-Dehydropantoate (R01226, EC 2.1.2.11). Catalysed by 3-methyl-2-oxobutanoate hydroxymethyltransferase: MSY001_3279.
(3) 2-Dehydropantoate <=> (R)-Pantoate. (R)-Pantoate + NADP+ <=> 2-Dehydropantoate + NADPH + H+ (R02472, EC 1.1.1.169). Catalysed by 2-dehydropantoate 2-reductase: MSY001_2083, MSY001_2767.
(4) New starting compound: L-Aspartate => beta-Alanine. Reaction R00489. No gene is listed for this step.
(5) (R)-Pantoate + beta-Alanine => Pantothenate. ATP + (R)-Pantoate + beta-Alanine <=> AMP + Diphosphate + Pantothenate (R02473, EC 6.3.2.1). Catalysed by pantoate--beta-alanine ligase: MSY001_2630.

## Coenzyme A biosynthesis, pantothenate => CoA (module M00120, partly present)
(1) Pantothenate => D-4'-Phosphopantothenate. ATP + Pantothenate <=> ADP + D-4'-Phosphopantothenate (R03018, EC 2.7.1.33). Catalysed by type II pantothenate kinase: MSY001_2020.
(2) D-4'-Phosphopantothenate => (R)-4'-Phosphopantothenoyl-L-cysteine. ATP + D-4'-Phosphopantothenate + L-Cysteine <=> AMP + Diphosphate + (R)-4'-Phosphopantothenoyl-L-cysteine (R04230, EC 6.3.2.51). Catalysed by phosphopantothenate---cysteine ligase (ATP): MSY001_0501.
(3) (R)-4'-Phosphopantothenoyl-L-cysteine => Pantetheine 4'-phosphate. (R)-4'-Phosphopantothenoyl-L-cysteine <=> Pantetheine 4'-phosphate + CO2 (R03269, EC 4.1.1.36). Catalysed by phosphopantothenoylcysteine decarboxylase: MSY001_2920.
(4) Pantetheine 4'-phosphate <=> Dephospho-CoA. Reaction R03035. No gene is listed for this step.
(5) Dephospho-CoA => CoA. ATP + Dephospho-CoA <=> ADP + CoA (R00130, EC 2.7.1.24). Catalysed by dephospho-CoA kinase: MSY001_0746.

## Further reactions
  3-Aminopropanal => beta-Alanine. 3-Aminopropanal + NAD+ + H2O <=> beta-Alanine + NADH + H+ (R00904, EC 1.2.1.3). Catalysed by aldehyde dehydrogenase (NAD+): MSY001_1262.
  Pyruvate => (S)-2-Acetolactate. (S)-2-Acetolactate + CO2 <=> 2 Pyruvate (R00226, EC 2.2.1.6). Catalysed by acetolactate synthase I/II/III large subunit: MSY001_2312; acetolactate synthase I/III small subunit: MSY001_1689.
  (S)-2-Acetolactate => (R)-2,3-Dihydroxy-3-methylbutanoate. (R)-2,3-Dihydroxy-3-methylbutanoate + NADP+ <=> (S)-2-Acetolactate + NADPH + H+ (R04439, EC 1.1.1.86). Catalysed by ketol-acid reductoisomerase: MSY001_3109.
  (R)-2,3-Dihydroxy-3-methylbutanoate => 3-Methyl-2-oxobutanoic acid. (R)-2,3-Dihydroxy-3-methylbutanoate <=> 3-Methyl-2-oxobutanoic acid + H2O (R04441, EC 4.2.1.9). Catalysed by dihydroxy-acid dehydratase: MSY001_0073.
  Pantetheine => Pantetheine 4'-phosphate. ATP + Pantetheine <=> ADP + Pantetheine 4'-phosphate (R02971, EC 2.7.1.33). Catalysed by type II pantothenate kinase: MSY001_2020.
  N-((R)-Pantothenoyl)-L-cysteine => (R)-4'-Phosphopantothenoyl-L-cysteine. ATP + N-((R)-Pantothenoyl)-L-cysteine <=> ADP + (R)-4'-Phosphopantothenoyl-L-cysteine (R04391, EC 2.7.1.33). Catalysed by type II pantothenate kinase: MSY001_2020.

## Modules complete in this genome
  Valine/isoleucine biosynthesis, pyruvate => valine / 2-oxobutanoate => isoleucine (M00019)
